# External stimuli response > salinity > SOS (Salt Overly Sensitive) signalling pathway > SOS3-SOS2 signalling

Organism: Trifolium pratense
Source: MapMan bin assignment (PLAZA 5.0)

External stimuli response > salinity > SOS (Salt Overly Sensitive) signalling pathway > SOS3-SOS2 signalling > calcium-dependent SOS2 activator (SOS3) (1):
TPR.G19380

External stimuli response > salinity > SOS (Salt Overly Sensitive) signalling pathway > SOS3-SOS2 signalling > protein kinase (SOS2) (2):
TPR.G26487, TPR.G27051

External stimuli response > salinity > SOS (Salt Overly Sensitive) signalling pathway > SOS3-SOS2 signalling > calcium-dependent regulatory protein (SCaBP8/CBL10) (2):
TPR.G13036 TPR.G7918

Identifier: 26.6.1.1
Parent bin: External stimuli response > salinity > SOS (Salt Overly Sensitive) signalling pathway
Child terms with annotated genes: External stimuli response > salinity > SOS (Salt Overly Sensitive) signalling pathway > SOS3-SOS2 signalling > calcium-dependent SOS2 activator (SOS3) (1); External stimuli response > salinity > SOS (Salt Overly Sensitive) signalling pathway > SOS3-SOS2 signalling > protein kinase (SOS2) (2); External stimuli response > salinity > SOS (Salt Overly Sensitive) signalling pathway > SOS3-SOS2 signalling > calcium-dependent regulatory protein (SCaBP8/CBL10) (2)
